Streptomycin biosynthesis - Neorhizobium sp. SOG26
KEGG pathway neo00521
Organism: Neorhizobium sp. SOG26 (Prokaryotes > Bacteria > Alphaproteobacteria > Neorhizobium)
Genes are placed on KEGG's reference pathway by orthology. The organism may not use every step.
Class: Metabolism > Biosynthesis of other secondary metabolites

Streptomycin is an aminocyclitol-aminoglycoside antibiotic produced by Streptomyces griseus. Streptomycin consists of aminocyclitol (streptidine), 6-deoxyhexose (streptose), and N-methyl-L-glucosamine moieties, which are formed by independent biosynthetic pathways. All of the moieties are derived from D-glucose. The streptidine moiety is synthesized via myo-inositol, which is then oxidized at C-1 and transaminated to give scyllo-inosamine. After phosphorylation, the compound is transamidinated by arginine. The same procedure is repeated at the C-3 position. The streptose moiety is made from D-glucose via a dTDP-glucose pathway. The exact biosynthetic route for the N-methyl-L-glucosamine moiety is unknown, though the biosynthetic gene cluster have been proposed.

dTDP-L-Rha biosynthesis, Glc-1P => dTDP-L-Rha (module M00793, complete in this genome)
Step 1: D-Glucose 1-phosphate => dTDP-glucose. dTTP + D-Glucose 1-phosphate <=> Diphosphate + dTDP-glucose (R02328, EC 2.7.7.24). Catalysed by glucose-1-phosphate thymidylyltransferase: rfbA (CYG48_02380).
Step 2: dTDP-glucose => dTDP-4-oxo-6-deoxy-D-glucose. dTDP-glucose <=> dTDP-4-oxo-6-deoxy-D-glucose + H2O (R06513, EC 4.2.1.46). Catalysed by dTDP-glucose 4,6-dehydratase: rfbB (CYG48_02390), CYG48_20705.
Step 3: dTDP-4-oxo-6-deoxy-D-glucose <=> dTDP-4-dehydro-beta-L-rhamnose (R06514, EC 5.1.3.13). Catalysed by dTDP-4-dehydrorhamnose 3,5-epimerase: rfbC (CYG48_02395).
Step 4: dTDP-4-dehydro-beta-L-rhamnose => dTDP-L-rhamnose. dTDP-L-rhamnose + NADP+ <=> dTDP-4-dehydro-beta-L-rhamnose + NADPH + H+ (R02777, EC 1.1.1.133). Catalysed by dTDP-4-dehydrorhamnose reductase: rfbD (CYG48_02385).

Further reactions
- D-Glucose 1-phosphate <=> D-Glucose 6-phosphate (R08639, EC 5.4.2.2). Catalysed by phosphoglucomutase: CYG48_11145.
- 1D-myo-Inositol 3-phosphate => myo-Inositol. 1D-myo-Inositol 3-phosphate + H2O <=> myo-Inositol + Orthophosphate (R01187, EC 3.1.3.25). Catalysed by myo-inositol-1(or 4)-monophosphatase: CYG48_01720, CYG48_10830, CYG48_21725.
- myo-Inositol => 2,4,6/3,5-Pentahydroxycyclohexanone. myo-Inositol + NAD+ <=> 2,4,6/3,5-Pentahydroxycyclohexanone + NADH + H+ (R01183, EC 1.1.1.18). Catalysed by myo-inositol 2-dehydrogenase / D-chiro-inositol 1-dehydrogenase: iolG (CYG48_21700).
- D-Glucose => D-Glucose 6-phosphate. ATP + D-Glucose <=> ADP + D-Glucose 6-phosphate (R00299, EC 2.7.1.2). Catalysed by glucokinase: CYG48_15990.

Compounds on the reference map, across all species
D-Glucose; D-Glucose 6-phosphate; D-Glucose 1-phosphate; myo-Inositol; Streptomycin; dTDP-4-dehydro-beta-L-rhamnose; 2,4,6/3,5-Pentahydroxycyclohexanone; dTDP-glucose; Streptidine 6-phosphate; Streptomycin 6-phosphate; 1-Amino-1-deoxy-scyllo-inositol; Dihydrostreptomycin 6-phosphate; 1-Amino-1-deoxy-scyllo-inositol 4-phosphate; 1-Guanidino-1-deoxy-scyllo-inositol 4-phosphate; 1D-1-Guanidino-3-amino-1,3-dideoxy-scyllo-inositol; dTDP-L-rhamnose; dTDP-L-dihydrostreptose; 1D-myo-Inositol 3-phosphate; 1-Guanidino-1-deoxy-scyllo-inositol; 1D-1-Guanidino-1-deoxy-3-dehydro-scyllo-inositol; O-(1->4)-alpha-L-Dihydrostreptosyl-streptidine 6-phosphate; NDP-N-methyl-L-glucosamine; N1-Amidinostreptamine 6-phosphate; dTDP-4-oxo-6-deoxy-D-glucose

Modules complete in this genome
- dTDP-L-Rha biosynthesis, Glc-1P => dTDP-L-Rha (M00793)

Related pathways
- Polyketide sugar unit biosynthesis
